MapMan bin: Lipid metabolism > lipid degradation > phospholipase activities
Species: Citrus clementina
Database: MapMan bin assignment (PLAZA 5.0)
Identifier: 5.7.2
Parent bin: Lipid metabolism > lipid degradation
Child terms with annotated genes: Lipid metabolism > lipid degradation > phospholipase activities > phospholipase A1 activities (16); Lipid metabolism > lipid degradation > phospholipase activities > phospholipase A2 activities (18); Lipid metabolism > lipid degradation > phospholipase activities > phospholipase C activities (5); Lipid metabolism > lipid degradation > phospholipase activities > phospholipase D activities (10)

Lipid metabolism > lipid degradation > phospholipase activities > phospholipase A1 activities (16):
Ciclev10013478m.g LOC18032500 LOC18038062 LOC18039998 LOC18046341 LOC18046851 LOC18048884 LOC18048885 LOC18049300 LOC18049881 LOC18050073 LOC18051499 LOC18051954 LOC18052310 LOC18052336 LOC18052801

Lipid metabolism > lipid degradation > phospholipase activities > phospholipase A2 activities (18):
- Ciclev10006603m.g
- Ciclev10015406m.g
- Ciclev10022222m.g
- LOC18031178 (patatin-like protein 2)
- LOC18035097 (patatin-like protein 2)
- LOC18036482 (patatin-like protein 5)
- LOC18036602 (patatin-like protein 3)
- LOC18036603 (patatin-like protein 3)
- LOC18041468 (patatin-like protein 2)
- LOC18042061 (patatin-like protein 2)
- LOC18044952 (patatin-like protein 6)
- LOC18046111 (probable inactive patatin-like protein 9)
- LOC18046741 (phospholipase A2-alpha)
- LOC18049603 (probable phospholipase A2 homolog 1)
- LOC18051275 (patatin-like protein 6)
- LOC18052012 (patatin-like protein 1)
- LOC18052390 (phospholipase A I)
- LOC18055610 (probable phospholipase A2 homolog 1)

Lipid metabolism > lipid degradation > phospholipase activities > phospholipase C activities (5):
LOC18045561, LOC18045562, LOC18034944, LOC18045394, LOC18050790

Lipid metabolism > lipid degradation > phospholipase activities > phospholipase D activities (10):
- LOC18035947 (phospholipase D delta)
- LOC18043059 (phospholipase D delta)
- LOC18047737 (phospholipase D beta 2)
- LOC18037761 (phospholipase D alpha 1)
- LOC18042673 (phospholipase D zeta 2)
- LOC18037791 (phospholipase D alpha 4)
- LOC18048983 (phospholipase D gamma 1)
- LOC18041962 (phospholipase D delta)
- LOC18054675 (phospholipase D alpha 1)
- LOC18033102 (phospholipase D zeta 1)
